A KEGG organism pathway
Organism: Corynebacterium marquesiae YSMAA1_1_H4 (Prokaryotes > Bacteria > Actinomycetota > Mycobacteriales)
The steps and any description are KEGG's general ones. This genome's genes are matched to them by orthology.
Only part of this genome's gene assignments is listed here.

Reactions
  L-Methionine => S-Adenosyl-L-methionine. Orthophosphate + Diphosphate + S-Adenosyl-L-methionine <=> ATP + L-Methionine + H2O (R00177, EC 2.5.1.6). Catalysed by S-adenosylmethionine synthetase: metK (ACKFR3_11110).
  Tetrahydrofolate <=> 5,10-Methylenetetrahydrofolate. [Protein]-S8-aminomethyldihydrolipoyllysine + Tetrahydrofolate <=> Dihydrolipoylprotein + 5,10-Methylenetetrahydrofolate + Ammonia (R04125, EC 2.1.2.10). Catalysed by glycine cleavage system T protein (aminomethyltransferase): gcvT (ACKFR3_09295).
  5,10-Methenyltetrahydrofolate => Folinic acid. Folinic acid <=> 5,10-Methenyltetrahydrofolate + H2O (R02300, EC 2.1.2.10). Catalysed by glycine cleavage system T protein (aminomethyltransferase): gcvT.

Other genes on the map
  lpdA (ACKFR3_04410): dihydrolipoyl dehydrogenase [K00382; EC 1.8.1.4]

The pathway described above: One carbon pool by folate - Corynebacterium marquesiae YSMAA1_1_H4
KEGG pathway cmau00670
Class: Metabolism > Metabolism of cofactors and vitamins
